Organism: Lomentospora prolificans. Proteins placed by automatic annotation (unreviewed entries).

Sub-pathway: glutathione from L-cysteine and L-glutamate
Step 1 of 2: glutamate--cysteine ligase (EC 6.3.2.2). Genes: jhhlp_003486 (A0A2N3N8Y6)
  L-cysteine + L-glutamate + ATP = gamma-L-glutamyl-L-cysteine + ADP + phosphate + H(+) [RHEA:13285]
Step 2 of 2: glutathione synthase (EC 6.3.2.3). Genes: jhhlp_001208 (A0A2N3NHK7)
  gamma-L-glutamyl-L-cysteine + glycine + ATP = glutathione + ADP + phosphate + H(+) [RHEA:13557]

Not placed at a step:
Other members. Genes: jhhlp_006170 (A0A2N3N566)

Pathway: glutathione biosynthesis (sulfur metabolism) in Lomentospora prolificans.
